Organism: Musa acuminata
Source: MapMan bin assignment (PLAZA 5.0)

Genes assigned to this bin (3):
- Ma02_g02380
- Ma05_g27830
- Ma11_g13770

MapMan bin: RNA processing > organelle machinery > plastidial mRNA stabilisation > ribonucleoprotein (CP31)
Identifier: 16.11.2.2
Parent bin: RNA processing > organelle machinery > plastidial mRNA stabilisation
